Galactose metabolism in Corynebacterium resistens DSM 45100

Class: Carbohydrate metabolism. Proteins placed by automatic annotation (unreviewed entries).

Member: UDP-glucose--hexose-1-phosphate uridylyltransferase (EC 2.7.7.12). Genes: galT (CRES_0194, F8E203)
  alpha-D-galactose 1-phosphate + UDP-alpha-D-glucose = alpha-D-glucose 1-phosphate + UDP-alpha-D-galactose [RHEA:13989]
Member: UDP-glucose 4-epimerase (EC 5.1.3.2). Genes: galE (CRES_0598, F8DZ18)
  UDP-alpha-D-glucose = UDP-alpha-D-galactose [RHEA:22168]
